Sec pathway in Ignisphaera aggregans DSM 17230

Genome GCA_000145985.1 (Crenarchaeota); 3 of 9 orthologous groups present.

- SecY, Preprotein translocase subunit SecY (COG0201): Igag_0171 (ADM27022.1, 454 aa)
- Srp, Signal recognition particle GTPase Srp/Ffh (COG0541): Igag_1039 (ADM27853.1, 453 aa)
- FtsY, Signal recognition particle GTPase FtsY (COG0552): Igag_1415 (ADM28218.1, 306 aa)
Not found in this genome: SecA (COG0653), SecB (COG1952), SecE (COG0690), SecG (COG1314), YidC (COG0706), Oxa1 (COG1422)
